Organism: Sequoiadendron giganteum
Source: MapMan bin assignment (PLAZA 5.0)

Genes assigned to this bin (3):
- SEGI_06740
- SEGI_08024
- SEGI_28168

MapMan bin: Protein homeostasis > ubiquitin-proteasome system > N-degron pathways > Ac/N-degron pathway > Doa10 E3 ubiquitin ligase complex > E3 ubiquitin ligase component Doa10
Identifier: 19.2.1.1.1.1
Parent bin: Protein homeostasis > ubiquitin-proteasome system > N-degron pathways > Ac/N-degron pathway > Doa10 E3 ubiquitin ligase complex
